Organism: Rattus norvegicus (translated from human by orthology)

Regulation collected from pathway and interaction resources:
- Myc (Myc proto-oncogene protein) activates [this gene product] [SPIKE; PMID 17093053]
- A0A0G2JSI8 regulates transcription of [this gene product] [HTRIdb; PMID 20610535]
- Binding partners, no direction known: A6KGU5 [HPRD, SPIKE; PMID 16169070, 17145710]; Ascc2 [HPRD, SPIKE; PMID 16169070, 17145710]

Target: Ola1
Identifier: A0JPJ7
Protein name: Obg-like ATPase 1